MapMan bin: Chromatin organisation > post-translational histone modification > histone lysine methylation > class-I histone methyltransferase activities > PRC2 histone methylation complex
Species: Phyllostachys edulis
Database: MapMan bin assignment (PLAZA 5.0)
Identifier: 12.3.3.2.1
Parent bin: Chromatin organisation > post-translational histone modification > histone lysine methylation > class-I histone methyltransferase activities
Child terms with annotated genes: Chromatin organisation > post-translational histone modification > histone lysine methylation > class-I histone methyltransferase activities > PRC2 histone methylation complex > VRN/FIS/EMF core subcomplexes (11); Chromatin organisation > post-translational histone modification > histone lysine methylation > class-I histone methyltransferase activities > PRC2 histone methylation complex > associated protein factors (35)

Chromatin organisation > post-translational histone modification > histone lysine methylation > class-I histone methyltransferase activities > PRC2 histone methylation complex > VRN/FIS/EMF core subcomplexes (11):
PH02Gene34849, PH02Gene12699, PH02Gene46004, PH02Gene38418, PH02Gene20931, PH02Gene07790, PH02Gene37628, PH02Gene16197, PH02Gene17244, PH02Gene15734, PH02Gene31494

Chromatin organisation > post-translational histone modification > histone lysine methylation > class-I histone methyltransferase activities > PRC2 histone methylation complex > associated protein factors (35):
PH02Gene12171, PH02Gene09413, PH02Gene02714, PH02Gene27685, PH02Gene02129, PH02Gene18929, PH02Gene16610, PH02Gene05075, PH02Gene13576, PH02Gene33386, PH02Gene11994, PH02Gene08771, PH02Gene46200, PH02Gene21564, PH02Gene10209, PH02Gene29626, PH02Gene38428, PH02Gene33036, PH02Gene33475, PH02Gene03776, PH02Gene07603, PH02Gene47985, PH02Gene24739, PH02Gene17485, PH02Gene26055,
PH02Gene03390, PH02Gene37244, PH02Gene45377, PH02Gene30220, PH02Gene22152, PH02Gene02268, PH02Gene08744, PH02Gene17384, PH02Gene39446, PH02Gene00673
